Adenosylcobalamin biosynthesis in Acuticoccus sediminis

Class: Cofactor biosynthesis. Proteins placed by automatic annotation (unreviewed entries).

Sub-pathway: cob(II)yrinate a,c-diamide from precorrin-2 (aerobic route)
Step 9 of 10: hydrogenobyrinic acid a,c-diamide synthase (glutamine-hydrolyzing) (EC 6.3.5.9). Genes: cobB (DLJ53_08180, A0A8B2NYE8)
  hydrogenobyrinate + 2 L-glutamine + 2 ATP + 2 H2O = hydrogenobyrinate a,c-diamide + 2 L-glutamate + 2 ADP + 2 phosphate + 2 H(+) [RHEA:12544]

Sub-pathway: cob(II)yrinate a,c-diamide from sirohydrochlorin (anaerobic route)
Step 6 of 10: cobalt-precorrin-5B (C(1))-methyltransferase (EC 2.1.1.195). Genes: cbiD (DLJ53_08190, A0A8B2P1Q6)
  Co-precorrin-5B + S-adenosyl-L-methionine = Co-precorrin-6A + S-adenosyl-L-homocysteine [RHEA:26285]

Sub-pathway: adenosylcobalamin from cob(II)yrinate a,c-diamide
Step 2 of 7: corrinoid adenosyltransferase (EC 2.5.1.17). Genes: DLJ53_00955 (A0A8B2NSF0)
  2 cob(II)yrinate a,c diamide + reduced [electron-transfer flavoprotein] + 2 ATP = 2 adenosylcob(III)yrinate a,c-diamide + 2 triphosphate + oxidized [electron-transfer flavoprotein] + 3 H(+) [RHEA:11528]
  2 cob(II)alamin + reduced [electron-transfer flavoprotein] + 2 ATP = 2 adenosylcob(III)alamin + 2 triphosphate + oxidized [electron-transfer flavoprotein] + 3 H(+) [RHEA:28671]
Step 2 of 7: corrinoid adenosyltransferase (EC 2.5.1.17). Genes: cobO (DLJ53_14370, A0A8B2NVQ5)
  2 cob(II)alamin + reduced [electron-transfer flavoprotein] + 2 ATP = 2 adenosylcob(III)alamin + 2 triphosphate + oxidized [electron-transfer flavoprotein] + 3 H(+) [RHEA:28671]
  2 cob(II)yrinate a,c diamide + reduced [electron-transfer flavoprotein] + 2 ATP = 2 adenosylcob(III)yrinate a,c-diamide + 2 triphosphate + oxidized [electron-transfer flavoprotein] + 3 H(+) [RHEA:11528]
Step 5 of 7: adenosylcobinamide-phosphate guanylyltransferase (EC 2.7.7.62); adenosylcobinamide kinase (EC 2.7.1.156). Genes: DLJ53_20695 (A0A8B2NSP8)
  adenosylcob(III)inamide phosphate + GTP + H(+) = adenosylcob(III)inamide-GDP + diphosphate [RHEA:22712]
  adenosylcob(III)inamide + ATP = adenosylcob(III)inamide phosphate + ADP + H(+) [RHEA:15769]
  adenosylcob(III)inamide + GTP = adenosylcob(III)inamide phosphate + GDP + H(+) [RHEA:15765]
Step 7 of 7: adenosylcobinamide-GDP ribazoletransferase (EC 2.7.8.26). Genes: cobS (DLJ53_14790, A0A8B2NUK4)
  alpha-ribazole 5'-phosphate + adenosylcob(III)inamide-GDP = adenosylcob(III)alamin 5'-phosphate + GMP + H(+) [RHEA:23560]
  alpha-ribazole + adenosylcob(III)inamide-GDP = adenosylcob(III)alamin + GMP + H(+) [RHEA:16049]

Not placed at a step:
Member: threonine-phosphate decarboxylase (EC 4.1.1.81). Genes: DLJ53_14390 (A0A8B2NS79)
  O-phospho-L-threonine + H(+) = (R)-1-aminopropan-2-yl phosphate + CO2 [RHEA:11492]
Other members. Genes: cobD (DLJ53_14385, A0A8B2NSM6), cobQ (DLJ53_14380, A0A8B2NTD9), cbiE (DLJ53_05825, A0A8B2NYR9), DLJ53_05820 (A0A8B2NZ27), DLJ53_08195 (A0A8B2P2N0), DLJ53_05830 (A0A8B2P4D4), cobM (DLJ53_05815, A0A8B2P5Y1)
